Organism: Sulfurisphaera ohwakuensis. Proteins placed by automatic annotation (unreviewed entries).

Sub-pathway: FMN from riboflavin (CTP route)
Step 1 of 1: CTP-dependent riboflavin kinase (EC 2.7.1.161). Genes: ribK (D1869_07410, A0A650CGY9)
  riboflavin + CTP = CDP + FMN + H(+) [RHEA:25021]

Pathway: FMN biosynthesis (cofactor biosynthesis) in Sulfurisphaera ohwakuensis.
